L-methionine biosynthesis via de novo pathway in Collimonas arenae

Class: Amino-acid biosynthesis. Proteins placed by automatic annotation (unreviewed entries).

Sub-pathway: L-homoserine from L-aspartate
Step 1 of 3: aspartate kinase (EC 2.7.2.4). Genes: LT85_2308 (A0A0A1FAA2), lysC (CAter282_2060, A0A127PQM4)
  L-aspartate + ATP = 4-phospho-L-aspartate + ADP [RHEA:23776]
Step 2 of 3: aspartate-semialdehyde dehydrogenase (EC 1.2.1.11). Genes: asd (LT85_2750, A0A0A1FAY7), asd (CAter282_2538, A0A127PRG3)
  L-aspartate 4-semialdehyde + phosphate + NADP(+) = 4-phospho-L-aspartate + NADPH + H(+) [RHEA:24284]

Sub-pathway: L-methionine from L-homocysteine (MetE route)
Step 1 of 1: 5-methyltetrahydropteroyltriglutamate--homocysteine S-methyltransferase (EC 2.1.1.14). Genes: metE (LT85_3214, A0A0A1FHK9), metE (CAter282_2873, A0A127QKL0)
  5-methyltetrahydropteroyltri-L-glutamate + L-homocysteine = tetrahydropteroyltri-L-glutamate + L-methionine [RHEA:21196]

Sub-pathway: L-methionine from L-homocysteine (MetH route)
Step 1 of 1: methionine synthase (EC 2.1.1.13). Genes: LT85_4706 (A0A0A1FJN3), metH (CAter282_4257, A0A127QPM2)
  (6S)-5-methyl-5,6,7,8-tetrahydrofolate + L-homocysteine = (6S)-5,6,7,8-tetrahydrofolate + L-methionine [RHEA:11172]

Sub-pathway: O-succinyl-L-homoserine from L-homoserine
Step 1 of 1: homoserine O-succinyltransferase (EC 2.3.1.46). Genes: metXS (LT85_4726, A0A0A1FJP6), metX (CAter282_4269, A0A127PW56)
  L-homoserine + succinyl-CoA = O-succinyl-L-homoserine + CoA [RHEA:22008]

Not placed at a step:
Other members. Genes: LT85_2162 (A0A0A1FC41), CAter282_1935 (A0A127QI14)
